Thiamine biosynthesis

Organism: Capsella rubella
Source: Plant Reactome R-CRU-1119629; GO: thiamine biosynthetic process (GO:0009228)

Inferred computationally, by protein orthology, from the curated rice pathway; names of forms and residue numbers follow that pathway's proteins.

Part of: Cofactor biosyntheses

Steps, following the curated links (steps without a link are placed after those that make their inputs):

(1) phosphomethylpyrimidine kinase
Equation: hydroxymethylpyrimidine phosphate + ATP -> 4-amino-5-hydroxymethyl-2-methylpyrimidine-pyrophosphate + ADP
Compartment: cytosol
Catalyst: Carubv10009472m, phosphomethylpyrimidine kinase activity (EC 2.7.4.7)
Where:
  hydroxymethylpyrimidine phosphate = 4-amino-2-methyl-5-phosphooxymethylpyrimidine
  4-amino-5-hydroxymethyl-2-methylpyrimidine-pyrophosphate = 4-amino-2-methyl-5-diphosphooxymethylpyrimidine
Followed by: step 2

(2) thiamine-phosphate diphosphorylase
Equation: 4-methyl-5-(beta-hydroxyethyl)thiazole phosphate + 4-amino-5-hydroxymethyl-2-methylpyrimidine-pyrophosphate -> TMP + PPi
Compartment: cytosol
Catalyst: Carubv10009472m, thiamine-phosphate diphosphorylase activity (EC 2.5.1.3)
Where:
  4-methyl-5-(beta-hydroxyethyl)thiazole phosphate = 4-methyl-5-(2-phosphonooxyethyl)thiazole
  TMP = thiamine(1+) monophosphate

(3) 1-deoxy-D-xylulose-5-phosphate synthase
Equation: D-glyceraldehyde-3-phosphate + PYR -> 1-deoxy-D-xylulose 5-phosphate + CO2
Compartment: cytosol
Catalyst: Carubv10000557m, 1-deoxy-D-xylulose-5-phosphate synthase activity (EC 2.2.1.7)
Where:
  D-glyceraldehyde-3-phosphate = glyceraldehyde 3-phosphate
  PYR = pyruvate
Leads on, in another pathway, to: 2-C-methyl-D-erythritol-4-phosphate+NADP+->1-deoxy-D-xylulose 5-phosphate+NADPH (in Methylerythritol phosphate pathway)

Participating genes (2): Carubv10000557m, Carubv10009472m